# Naphthalene degradation - Streptococcus sobrinus
KEGG pathway ssob00626
Organism: Streptococcus sobrinus (Prokaryotes > Bacteria > Bacilli > Streptococcus)
Genes are placed on KEGG's reference pathway by orthology. The organism may not use every step.
Class: Metabolism > Xenobiotics biodegradation and metabolism

[Reactions]
* 1-Hydroxymethylnaphthalene => 1-Naphthaldehyde. 1-Hydroxymethylnaphthalene + NAD+ <=> 1-Naphthaldehyde + NADH + H+ (R06917, EC 1.1.1.1). Catalysed by acetaldehyde dehydrogenase / alcohol dehydrogenase: DK181_09385.
* (2-Naphthyl)methanol => 2-Naphthaldehyde. (2-Naphthyl)methanol + NAD+ <=> 2-Naphthaldehyde + NADH + H+ (R06927, EC 1.1.1.1). Catalysed by acetaldehyde dehydrogenase / alcohol dehydrogenase: DK181_09385.
